Organism: Boseaceae bacterium BT-24-1, genome GCA_025846845.1 (Alphaproteobacteria); 11 of 21 orthologous groups of one pathway present.

- TufA, Translation elongation factor EF-Tu, a GTPase (COG0050): OIU35_26555 (MCV9939930.1, 396 aa), OIU35_26665 (MCV9939951.1, 396 aa)
- Pth, Peptidyl-tRNA hydrolase (COG0193; EC 3.1.1.29): OIU35_04785 (MCV9935670.1, 203 aa)
- PrfA, Protein chain release factor RF1 (COG0216): OIU35_14710 (MCV9937603.1, 361 aa), OIU35_31420 (MCV9940883.1, 75 aa)
- Efp, Translation elongation factor P (EF-P)/translation initiation factor 5A (eIF-5A) (COG0231): OIU35_15485 (MCV9937755.1, 189 aa)
- Tsf, Translation elongation factor EF-Ts (COG0264): OIU35_01345 (MCV9934997.1, 307 aa)
- InfC, Translation initiation factor IF-3 (COG0290): OIU35_25365 (MCV9939695.1, 180 aa)
- InfA, Translation initiation factor IF-1 (COG0361): OIU35_26715 (MCV9939961.1, 89 aa)
- FusA, Translation elongation factor EF-G, a GTPase (COG0480): OIU35_26560 (MCV9939931.1, 691 aa), OIU35_26945 (MCV9940007.1, 692 aa)
- InfB, Translation initiation factor IF-2, a GTPase (COG0532): OIU35_17270 (MCV9938109.1, 943 aa)
- PrfB, Protein chain release factor PrfB (COG1186): OIU35_01030 (MCV9934935.1, 375 aa), OIU35_01665 (MCV9935061.1, 139 aa)
- PrfC, Peptide chain release factor RF-3 (COG4108): OIU35_31255 (MCV9940850.1, 540 aa)
Not found in this genome: SUI1 (COG0023), SUI2 (COG1093), GCD2 (COG1184), eRF1 (COG1503), GCD7 (COG1601), TIF6 (COG1976), EFB1 (COG2092), SelB (COG3276), TEF1 (COG5256), GCD11 (COG5257)

Pathway or system: Translation factors.
